Organism: Dyella monticola. Proteins placed by automatic annotation (unreviewed entries).

Member: starch synthase (EC 2.4.1.21). Genes: glgA (DWU98_16985, A0A370WTY4)
  [(1->4)-alpha-D-glucosyl](n) + ADP-alpha-D-glucose = [(1->4)-alpha-D-glucosyl](n+1) + ADP + H(+) [RHEA:18189]
Other members. Genes: glgB (DWU98_16990, A0A370WUG3)

Pathway: glycogen biosynthesis (glycan biosynthesis) in Dyella monticola.
